Organism: Durio zibethinus
Source: MapMan bin assignment (PLAZA 5.0)

Genes assigned to this bin (1):
- Duzib268G1306

MapMan bin: Nucleotide metabolism > purines > GMP biosynthesis > IMP dehydrogenase (IMPDH)
Identifier: 6.1.2.2
Parent bin: Nucleotide metabolism > purines > GMP biosynthesis
